Pathway: Nitrogen metabolism - Pseudotamlana carrageenivorans
KEGG pathway taj00910
Organism: Pseudotamlana carrageenivorans (Prokaryotes > Bacteria > Bacteroidota > Pseudotamlana)
The steps and any description are KEGG's general ones. This genome's genes are matched to them by orthology.
Class: Metabolism > Energy metabolism

## Dissimilatory nitrate reduction, nitrate => ammonia (module M00530, complete in this genome)
1. Nitrate => Nitrite. Nitrite + Acceptor + H2O <=> Nitrate + Reduced acceptor (R00798, EC 1.7.99.-). Catalysed by nitrate reductase (cytochrome): C1A40_00455; nitrate reductase (cytochrome), electron transfer subunit: C1A40_00450. Alternatively: 2 Ferrocytochrome + Nitrate <=> 2 Ferricytochrome + Nitrite + H2O (R03071, EC 1.9.6.1). Catalysed by nitrate reductase (cytochrome): C1A40_00455.
2. Nitrite => Ammonia. Ammonia + 3 NAD+ + 2 H2O <=> Nitrite + 3 NADH + 3 H+ (R00787, EC 1.7.1.15). Catalysed by nitrite reductase (NADH) large subunit: C1A40_16660; nitrite reductase (NADH) small subunit: nirD (C1A40_16655). Alternatively: Ammonia + 2 H2O + 6 Ferricytochrome c <=> Nitrite + 6 Ferrocytochrome c + 6 H+ (R05712, EC 1.7.2.2). Catalysed by nitrite reductase (cytochrome c-552): C1A40_12205; cytochrome c nitrite reductase small subunit: nrfH (C1A40_12200).

## Further reactions
* Nitrate => Nitrite. Nitrite + H2O + 2 Oxidized ferredoxin <=> Nitrate + 2 Reduced ferredoxin (R00791, EC 1.7.7.2). Catalysed by ferredoxin-nitrate reductase: C1A40_16610.
* Ammonia => L-Glutamine. ATP + L-Glutamate + Ammonia <=> ADP + Orthophosphate + L-Glutamine (R00253, EC 6.3.1.2). Catalysed by glutamine synthetase: C1A40_16460, C1A40_16465.
* L-Glutamate <=> Ammonia. L-Glutamate + NADP+ + H2O <=> 2-Oxoglutarate + Ammonia + NADPH + H+ (R00248, EC 1.4.1.13, 1.4.1.4). Catalysed by glutamate dehydrogenase (NADP+): C1A40_07855; glutamate synthase (NADPH) large chain: C1A40_04545; glutamate synthase (NADPH) small chain: gltD (C1A40_04550).
* L-Glutamine => L-Glutamate. 2 L-Glutamate + NADP+ <=> L-Glutamine + 2-Oxoglutarate + NADPH + H+ (R00114, EC 1.4.1.13). Catalysed by glutamate synthase (NADPH) large chain: C1A40_04545; glutamate synthase (NADPH) small chain: gltD.
* CO2 => HCO3-. HCO3- + H+ <=> CO2 + H2O (R10092, EC 4.2.1.1). Catalysed by carbonic anhydrase: C1A40_05735; carbonic anhydrase: C1A40_13645.
* 2-Nitropropane => Nitrite. Ethylnitronate + Oxygen + Reduced FMN <=> Acetaldehyde + Nitrite + FMN + H2O (R00025, EC 1.13.12.16). Catalysed by nitronate monooxygenase: C1A40_16890.

## Other genes on the map
* C1A40_16615: MFS transporter [K02575]
* C1A40_00400: nitrate ABC transporter substrate-binding protein [K15576]
* C1A40_00395: nitrate ABC transporter permease [K15577]
* C1A40_00390: nitrate ABC transporter ATP-binding protein [K15578; EC 7.3.2.4]
* C1A40_00385: ABC transporter ATP-binding protein [K15579]

## Modules complete in this genome
* Dissimilatory nitrate reduction, nitrate => ammonia (M00530)
